# RNA biosynthesis > RNA polymerase II-dependent transcription > transcription elongation > PAF1C transcription initiation and elongation complex > component CDC73/PHP

Organism: Olea europaea
Source: MapMan bin assignment (PLAZA 5.0)

Genes assigned to this bin (2):
- Oeu042804.1
- Oeu042805.1

Identifier: 15.3.5.1.5
Parent bin: RNA biosynthesis > RNA polymerase II-dependent transcription > transcription elongation > PAF1C transcription initiation and elongation complex
